Organism: Anaerobacterium chartisolvens. Proteins placed by automatic annotation (unreviewed entries).

Sub-pathway: IMP from 5-formamido-1-(5-phospho-D-ribosyl)imidazole-4-carboxamide
Step 1 of 1: IMP cyclohydrolase (EC 3.5.4.10); phosphoribosylaminoimidazolecarboxamide formyltransferase (EC 2.1.2.3). Genes: purH (DFR58_109156, A0A369B8K9)
  IMP + H2O = 5-formamido-1-(5-phospho-D-ribosyl)imidazole-4-carboxamide [RHEA:18445]
  (6R)-10-formyltetrahydrofolate + 5-amino-1-(5-phospho-beta-D-ribosyl)imidazole-4-carboxamide = 5-formamido-1-(5-phospho-D-ribosyl)imidazole-4-carboxamide + (6S)-5,6,7,8-tetrahydrofolate [RHEA:22192]

Sub-pathway: N(1)-(5-phospho-D-ribosyl)glycinamide from 5-phospho-alpha-D-ribose 1-diphosphate
Step 1 of 2: amidophosphoribosyltransferase (EC 2.4.2.14). Genes: purF (DFR58_109159, A0A369B667)
  5-phospho-beta-D-ribosylamine + L-glutamate + diphosphate = 5-phospho-alpha-D-ribose 1-diphosphate + L-glutamine + H2O [RHEA:14905]
Step 2 of 2: phosphoribosylamine--glycine ligase (EC 6.3.4.13). Genes: purD (DFR58_109155, A0A369B8R5)
  5-phospho-beta-D-ribosylamine + glycine + ATP = N(1)-(5-phospho-beta-D-ribosyl)glycinamide + ADP + phosphate + H(+) [RHEA:17453]

Sub-pathway: N(2)-formyl-N(1)-(5-phospho-D-ribosyl)glycinamide from N(1)-(5-phospho-D-ribosyl)glycinamide (10-formyl THF route)
Step 1 of 1: phosphoribosylglycinamide formyltransferase 1 (EC 2.1.2.2). Genes: purN (DFR58_109157, A0A369B5Y4)
  N(1)-(5-phospho-beta-D-ribosyl)glycinamide + (6R)-10-formyltetrahydrofolate = N(2)-formyl-N(1)-(5-phospho-beta-D-ribosyl)glycinamide + (6S)-5,6,7,8-tetrahydrofolate + H(+) [RHEA:15053]

Sub-pathway: 5-amino-1-(5-phospho-D-ribosyl)imidazole from N(2)-formyl-N(1)-(5-phospho-D-ribosyl)glycinamide
Step 2 of 2: phosphoribosylformylglycinamidine cyclo-ligase (EC 6.3.3.1). Genes: purM (DFR58_109158, A0A369B5Z6)
  2-formamido-N(1)-(5-O-phospho-beta-D-ribosyl)acetamidine + ATP = 5-amino-1-(5-phospho-beta-D-ribosyl)imidazole + ADP + phosphate + H(+) [RHEA:23032]

Sub-pathway: 5-amino-1-(5-phospho-D-ribosyl)imidazole-4-carboxylate from 5-amino-1-(5-phospho-D-ribosyl)imidazole (N5-CAIR route)
Step 2 of 2: 5-(carboxyamino)imidazole ribonucleotide mutase (EC 5.4.99.18). Genes: purE (DFR58_109160, A0A369B5Y6)
  5-carboxyamino-1-(5-phospho-D-ribosyl)imidazole + H(+) = 5-amino-1-(5-phospho-D-ribosyl)imidazole-4-carboxylate [RHEA:13193]

Sub-pathway: 5-amino-1-(5-phospho-D-ribosyl)imidazole-4-carboxamide from 5-amino-1-(5-phospho-D-ribosyl)imidazole-4-carboxylate
Step 1 of 2: phosphoribosylaminoimidazolesuccinocarboxamide synthase (EC 6.3.2.6). Genes: purC (DFR58_14026, A0A369AIH8)
  5-amino-1-(5-phospho-D-ribosyl)imidazole-4-carboxylate + L-aspartate + ATP = (2S)-2-[5-amino-1-(5-phospho-beta-D-ribosyl)imidazole-4-carboxamido]succinate + ADP + phosphate + 2 H(+) [RHEA:22628]
Step 2 of 2: adenylosuccinate lyase (EC 4.3.2.2). Genes: DFR58_102129 (A0A369BEU6)
  N(6)-(1,2-dicarboxyethyl)-AMP = fumarate + AMP [RHEA:16853]
  (2S)-2-[5-amino-1-(5-phospho-beta-D-ribosyl)imidazole-4-carboxamido]succinate = 5-amino-1-(5-phospho-beta-D-ribosyl)imidazole-4-carboxamide + fumarate [RHEA:23920]

Pathway: IMP biosynthesis via de novo pathway (purine metabolism) in Anaerobacterium chartisolvens.
